Formaldehyde degradation in Stenotrophomonas tumulicola

Class: One-carbon metabolism. Proteins placed by automatic annotation (unreviewed entries).

Sub-pathway: formate from formaldehyde (glutathione route)
Step 1 of 3: S-(hydroxymethyl)glutathione synthase (EC 4.4.1.22). Genes: gfa (H4O11_04585, A0A7W3FK61)
  S-(hydroxymethyl)glutathione = glutathione + formaldehyde [RHEA:22488]
